UDP-alpha-D-glucuronate biosynthesis in Acipenser ruthenus

Class: Nucleotide-sugar biosynthesis. Proteins placed by automatic annotation (unreviewed entries).

Sub-pathway: UDP-alpha-D-glucuronate from UDP-alpha-D-glucose
Step 1 of 1: UDP-glucose 6-dehydrogenase (EC 1.1.1.22). Genes: EOD39_6744 (A0A444U956), EOD39_14093 (A0A662YNX0)
  UDP-alpha-D-glucose + 2 NAD(+) + H2O = UDP-alpha-D-glucuronate + 2 NADH + 3 H(+) [RHEA:23596]
